Organism: Acer truncatum
Source: MapMan bin assignment (PLAZA 5.0)

Genes assigned to this bin (1):
- Atru.chr7.401

MapMan bin: Carbohydrate metabolism > nucleotide sugar biosynthesis > GDP-L-fucose biosynthesis > de novo biosynthesis > GDP-L-fucose synthase
Identifier: 3.13.2.1.2
Parent bin: Carbohydrate metabolism > nucleotide sugar biosynthesis > GDP-L-fucose biosynthesis > de novo biosynthesis
